MapMan bin: Protein biosynthesis > translation initiation > Pre-Initiation Complex (PIC) module
Species: Avicennia marina
Database: MapMan bin assignment (PLAZA 5.0)
Identifier: 17.4.1
Parent bin: Protein biosynthesis > translation initiation
Child terms with annotated genes: Protein biosynthesis > translation initiation > Pre-Initiation Complex (PIC) module > eIF1 PIC assembly factor activity (10); Protein biosynthesis > translation initiation > Pre-Initiation Complex (PIC) module > eIF2 Met-tRNA binding factor activity (19); Protein biosynthesis > translation initiation > Pre-Initiation Complex (PIC) module > eIF3 mRNA-to-PIC binding complex (18)

Protein biosynthesis > translation initiation > Pre-Initiation Complex (PIC) module > eIF1 PIC assembly factor activity (10):
MSTRG.20881 MSTRG.15146 MSTRG.4824 MSTRG.15167 MSTRG.28241 MSTRG.14420 MSTRG.6893 MSTRG.12974 MSTRG.6922 MSTRG.17311

Protein biosynthesis > translation initiation > Pre-Initiation Complex (PIC) module > eIF2 Met-tRNA binding factor activity (19):
- MSTRG.9767
- MSTRG.10105
- MSTRG.24855
- MSTRG.27392
- MSTRG.8931
- MSTRG.24145
- MSTRG.23823
- MSTRG.8209
- MSTRG.18537
- MSTRG.3902
- MSTRG.2685
- MSTRG.20523
- MSTRG.3538
- MSTRG.22520
- MSTRG.16994
- MSTRG.21320
- MSTRG.27430
- MSTRG.22433
- MSTRG.15418

Protein biosynthesis > translation initiation > Pre-Initiation Complex (PIC) module > eIF3 mRNA-to-PIC binding complex (18):
MSTRG.15930, MSTRG.13183, MSTRG.8969, MSTRG.26500, MSTRG.15878, MSTRG.3364, MSTRG.27962, MSTRG.18039, MSTRG.20392, MSTRG.1603, MSTRG.20407, MSTRG.4370, MSTRG.1654, MSTRG.15442, MSTRG.11472, MSTRG.7294, MSTRG.6406, MSTRG.21977
